Cell wall organisation > pectin > rhamnogalacturonan I > modification and degradation > beta-galactosidase (BGAL)
Beta vulgaris subsp. vulgaris, MapMan bin assignment (MapMan store resource 534)

Identifier: 21.3.2.2.3
Parent bin: Cell wall organisation > pectin > rhamnogalacturonan I > modification and degradation

Genes assigned to this bin (11):
bv9_214130_dujh bv6_129600_iugy bv4_078180_xgtz bv7_170620_kjzp bv9_214120_cfgz bv1_006620_hsjp bv3_065740_zuhu bv9_208080_hdnw bv7_176740_serx bv9_214140_rzrm bv_007030_wter
